Trehalose biosynthesis in Erythrobacter aureus

Class: Glycan biosynthesis. Proteins placed by automatic annotation (unreviewed entries).

Member: trehalose-phosphatase (EC 3.1.3.12). Genes: otsB (DVR09_12245, A0A345YI80)
  alpha,alpha-trehalose 6-phosphate + H2O = alpha,alpha-trehalose + phosphate [RHEA:23420]
